# Multi-process regulation > Programmed Cell Death (PCD) system > vacuole-mediated cell death > cysteine proteinase (VPE)

Organism: Oryza sativa ssp. japonica
Source: MapMan bin assignment (PLAZA 5.0)

Genes assigned to this bin (5):
- LOC4336523 (vacuolar-processing enzyme beta-isozyme 1-like)
- LOC112936019 (vacuolar-processing enzyme)
- LOC4330133 (asparaginyl endopeptidase Rep2-like)
- LOC4339804 (vacuolar-processing enzyme)
- LOC4324683 (vacuolar-processing enzyme)

Identifier: 27.2.4.1
Parent bin: Multi-process regulation > Programmed Cell Death (PCD) system > vacuole-mediated cell death
